Citrate cycle (TCA cycle) - Priestia sp. MF3
KEGG pathway prie00020
Organism: Priestia sp. MF3 (Prokaryotes > Bacteria > Bacilli > Priestia)
The steps and any description are KEGG's general ones. This genome's genes are matched to them by orthology.
Only part of this genome's gene assignments is listed here.
Class: Metabolism > Carbohydrate metabolism

The citrate cycle (TCA cycle, Krebs cycle) is an important aerobic pathway for the final steps of the oxidation of carbohydrates and fatty acids. The cycle starts with acetyl-CoA, the activated form of acetate, derived from glycolysis and pyruvate oxidation for carbohydrates and from beta oxidation of fatty acids. The two-carbon acetyl group in acetyl-CoA is transferred to the four-carbon compound of oxaloacetate to form the six-carbon compound of citrate. In a series of reactions two carbons in citrate are oxidized to CO2 and the reaction pathway supplies NADH for use in the oxidative phosphorylation and other metabolic processes. The pathway also supplies important precursor metabolites including 2-oxoglutarate. At the end of the cycle the remaining four-carbon part is transformed back to oxaloacetate. According to the genome sequence data, many organisms seem to lack genes for the full cycle, but contain genes for specific segments.

Citrate cycle, second carbon oxidation, 2-oxoglutarate => oxaloacetate (module M00011, complete in this genome):
Step 1: 2-Oxoglutarate + Enzyme N6-(lipoyl)lysine => [Dihydrolipoyllysine-residue succinyltransferase] S-succinyldihydrolipoyllysine. 2-Oxoglutarate + Thiamin diphosphate <=> 3-Carboxy-1-hydroxypropyl-ThPP + CO2 (R00621, EC 1.2.4.2). Catalysed by 2-oxoglutarate dehydrogenase E1 component: sucA (ACN5XJ_14645). Then: 3-Carboxy-1-hydroxypropyl-ThPP + Enzyme N6-(lipoyl)lysine <=> [Dihydrolipoyllysine-residue succinyltransferase] S-succinyldihydrolipoyllysine + Thiamin diphosphate (R03316, EC 1.2.4.2). Catalysed by 2-oxoglutarate dehydrogenase E1 component: sucA. Alternatively: 2-Oxoglutarate + Enzyme N6-(lipoyl)lysine <=> [Dihydrolipoyllysine-residue succinyltransferase] S-succinyldihydrolipoyllysine + CO2 (R01700, EC 1.2.4.2). Catalysed by 2-oxoglutarate dehydrogenase E1 component: sucA.
Step 2: [Dihydrolipoyllysine-residue succinyltransferase] S-succinyldihydrolipoyllysine <=> Succinyl-CoA + Enzyme N6-(dihydrolipoyl)lysine. Succinyl-CoA + Enzyme N6-(dihydrolipoyl)lysine <=> CoA + [Dihydrolipoyllysine-residue succinyltransferase] S-succinyldihydrolipoyllysine (R02570, EC 2.3.1.61). Catalysed by 2-oxoglutarate dehydrogenase E2 component (dihydrolipoamide succinyltransferase): odhB (ACN5XJ_14640).
Step 3: Enzyme N6-(dihydrolipoyl)lysine <=> Enzyme N6-(lipoyl)lysine. Enzyme N6-(dihydrolipoyl)lysine + NAD+ <=> Enzyme N6-(lipoyl)lysine + NADH + H+ (R07618, EC 1.8.1.4). Catalysed by dihydrolipoyl dehydrogenase: lpdA (ACN5XJ_06865), lpdA (ACN5XJ_09410), lpdA (ACN5XJ_22055).
Step 4: Succinyl-CoA <=> Succinate. ATP + Succinate + CoA <=> ADP + Orthophosphate + Succinyl-CoA (R00405, EC 6.2.1.5). Catalysed by succinyl-CoA synthetase alpha subunit: sucD (ACN5XJ_20865); succinyl-CoA synthetase beta subunit: sucC (ACN5XJ_20870).
Step 5: Succinate <=> Fumarate. Quinone + Succinate <=> Hydroquinone + Fumarate (R02164, EC 1.3.5.1). Catalysed by succinate dehydrogenase iron-sulfur subunit: sdhB (ACN5XJ_23485).
Step 6: Fumarate <=> (S)-Malate. (S)-Malate <=> Fumarate + H2O (R01082, EC 4.2.1.2). Catalysed by fumarate hydratase, class II: fumC (ACN5XJ_11560).
Step 7: (S)-Malate => Oxaloacetate. Reaction R00342 or R00361.

Citrate cycle, first carbon oxidation, oxaloacetate => 2-oxoglutarate (module M00010, complete in this genome):
Step 1: Oxaloacetate + Acetyl-CoA <=> Citrate. Citrate + CoA <=> Acetyl-CoA + H2O + Oxaloacetate (R00351, EC 2.3.3.5). Catalysed by 2-methylcitrate synthase: citZ (ACN5XJ_23720).
Step 2: Citrate <=> Isocitrate. Reaction R01325 then R01900 or R01324.
Step 3: Isocitrate => 2-Oxoglutarate. Isocitrate + NADP+ <=> Oxalosuccinate + NADPH + H+ (R01899, EC 1.1.1.42). Catalysed by isocitrate dehydrogenase: icd (ACN5XJ_23715). Then: Oxalosuccinate <=> 2-Oxoglutarate + CO2 (R00268, EC 1.1.1.42). Catalysed by isocitrate dehydrogenase: icd. Alternatively: Isocitrate + NADP+ <=> 2-Oxoglutarate + CO2 + NADPH + H+ (R00267, EC 1.1.1.42). Catalysed by isocitrate dehydrogenase: icd.

Further reactions:
Pyruvate => Oxaloacetate. ATP + Pyruvate + HCO3- <=> ADP + Orthophosphate + Oxaloacetate (R00344, EC 6.4.1.1). Catalysed by pyruvate carboxylase: pyc (ACN5XJ_06970).

Modules complete in this genome:
Citrate cycle, first carbon oxidation, oxaloacetate => 2-oxoglutarate (M00010)
Citrate cycle, second carbon oxidation, 2-oxoglutarate => oxaloacetate (M00011)
Gluconeogenesis, oxaloacetate => fructose-6P (M00003)
